Organism: Arthrobacter crystallopoietes BAB-32. Proteins placed by automatic annotation (unreviewed entries).

Sub-pathway: acetyl-CoA from acetate
Step 1 of 2: acetate kinase (EC 2.7.2.1). Genes: ackA (D477_017344, N1V400)
  acetate + ATP = acetyl phosphate + ADP [RHEA:11352]

Pathway: acetyl-CoA biosynthesis (metabolic intermediate biosynthesis) in Arthrobacter crystallopoietes BAB-32.
